Fructose and mannose metabolism in unclassified Lachnospiraceae (metagenomic species pangenome msp_1145)
Subsystem of Gut microbiome atlas model msp_1145, a genome-scale metabolic model of unclassified Lachnospiraceae (metagenomic species pangenome msp_1145). It holds 4 reactions.
The model file names no subsystems; reactions are grouped by the subsystem or pathway that their identifiers have in BiGG, VMH, KEGG or MetaCyc, so a group may be only a fragment of its pathway.

1. D-Glucitol:NAD+ 2-oxidoreductase (rxn00634), EC 1.1.1.14, 1.1.1.15
   NAD + Sorbitol <-> NADH + H+ + D-Fructose  (cytosol)

2. ATP:D-fructose-1-phosphate 6-phosphotransferase (rxn01492), EC 2.7.1.56
   ATP + D-fructose-1-phosphate -> ADP + D-fructose-1,6-bisphosphate  (cytosol)

3. D-Fructose 1-phosphate D-glyceraldehyde-3-phosphate-lyase (rxn01870), EC 4.1.2.13
   D-fructose-1-phosphate -> Glycerone-phosphate + D-Glyceraldehyde  (cytosol)

4. ATP:D-glyceraldehyde 3-phosphotransferase (rxn00780), EC 2.7.1.28
   ATP + D-Glyceraldehyde -> ADP + Glyceraldehyde3-phosphate  (cytosol)